A KEGG organism pathway
Organism: Desulfotalea psychrophila (Prokaryotes > Bacteria > Thermodesulfobacteriota > Desulfotalea)
Derived from the reference map by orthology, which does not show that the pathway is active here.

Reaction sequence 1
Step 1: Tetrahydrofolate <=> 5,10-Methylenetetrahydrofolate. 5,10-Methylenetetrahydrofolate + Glycine + H2O <=> Tetrahydrofolate + L-Serine (R00945, EC 2.1.2.1). Catalysed by glycine hydroxymethyltransferase: DP1875.
Step 2: 5,10-Methylenetetrahydrofolate <=> 5,10-Methenyltetrahydrofolate. 5,10-Methylenetetrahydrofolate + NADP+ <=> 5,10-Methenyltetrahydrofolate + NADPH (R01220, EC 1.5.1.5). Catalysed by methylenetetrahydrofolate dehydrogenase (NADP+) / methenyltetrahydrofolate cyclohydrolase: DP1901.
Step 3: 5,10-Methenyltetrahydrofolate <=> 10-Formyltetrahydrofolate. 5,10-Methenyltetrahydrofolate + H2O <=> 10-Formyltetrahydrofolate + H+ (R01655, EC 3.5.4.9). Catalysed by methylenetetrahydrofolate dehydrogenase (NADP+) / methenyltetrahydrofolate cyclohydrolase: DP1901.
Step 4: 10-Formyltetrahydrofolate <=> Tetrahydrofolate. Tetrahydrofolate + Formate + ATP <=> ADP + Orthophosphate + 10-Formyltetrahydrofolate (R00943, EC 6.3.4.3). Catalysed by formate--tetrahydrofolate ligase: DP2227.

Further reactions
- L-Methionine => S-Adenosyl-L-methionine. Orthophosphate + Diphosphate + S-Adenosyl-L-methionine <=> ATP + L-Methionine + H2O (R00177, EC 2.5.1.6). Catalysed by S-adenosylmethionine synthetase: DP0801.
- 5-Methyltetrahydrofolate <=> Tetrahydrofolate. 5-Methyltetrahydrofolate + L-Homocysteine <=> Tetrahydrofolate + L-Methionine (R00946, EC 2.1.1.13). Catalysed by 5-methyltetrahydrofolate--homocysteine methyltransferase: DP2201, DP2202.
- Tetrahydrofolate <=> 5,10-Methylenetetrahydrofolate. [Protein]-S8-aminomethyldihydrolipoyllysine + Tetrahydrofolate <=> Dihydrolipoylprotein + 5,10-Methylenetetrahydrofolate + Ammonia (R04125, EC 2.1.2.10). Catalysed by glycine cleavage system T protein (aminomethyltransferase): DP0301.
- Dihydrofolate <=> Tetrahydrofolate. Tetrahydrofolate + NAD+ <=> Dihydrofolate + NADH + H+ (R00936, EC 1.5.1.3). Catalysed by dihydrofolate reductase (trimethoprim resistance protein): DP0311.
- Dihydrofolate <=> Tetrahydrofolate. Tetrahydrofolate + NADP+ <=> Dihydrofolate + NADPH + H+ (R00939, EC 1.5.1.3). Catalysed by dihydrofolate reductase (trimethoprim resistance protein): DP0311.
- 5,10-Methylenetetrahydrofolate <=> Tetrahydrofolate. 5,10-Methylenetetrahydrofolate + dUMP + NADPH + H+ <=> Tetrahydrofolate + dTMP + NADP+ (R06613, EC 2.1.1.148). Catalysed by thymidylate synthase (FAD): DP2228.
- 5,10-Methylenetetrahydrofolate => 5-Methyltetrahydrofolate. 5-Methyltetrahydrofolate + NAD+ <=> 5,10-Methylenetetrahydrofolate + NADH + H+ (R07168, EC 1.5.1.54). Catalysed by methylenetetrahydrofolate reductase (NADH): DP1612.
- 5,10-Methenyltetrahydrofolate => Folinic acid. Folinic acid <=> 5,10-Methenyltetrahydrofolate + H2O (R02300, EC 2.1.2.10). Catalysed by glycine cleavage system T protein (aminomethyltransferase): DP0301.
- Folinic acid => 5,10-Methenyltetrahydrofolate. ATP + Folinic acid + H+ <=> ADP + Orthophosphate + 5,10-Methenyltetrahydrofolate (R02301, EC 6.3.3.2). Catalysed by 5-formyltetrahydrofolate cyclo-ligase: DP0646.
- 5,10-Methenyltetrahydrofolate <=> 5-Formiminotetrahydrofolate. 5-Formiminotetrahydrofolate + H+ <=> 5,10-Methenyltetrahydrofolate + Ammonia (R02302, EC 4.3.1.4). Catalysed by glutamate formiminotransferase / formiminotetrahydrofolate cyclodeaminase: DP2350.
- 5-Formiminotetrahydrofolate <=> Tetrahydrofolate. 5-Formiminotetrahydrofolate + L-Glutamate <=> Tetrahydrofolate + N-Formimino-L-glutamate (R02287, EC 2.1.2.5). Catalysed by glutamate formiminotransferase / formiminotetrahydrofolate cyclodeaminase: DP2350.
- 5,10-Methenyltetrahydrofolate => Tetrahydrofolate. 5'-Phosphoribosylglycinamide + 5,10-Methenyltetrahydrofolate + H2O <=> 5'-Phosphoribosyl-N-formylglycinamide + Tetrahydrofolate (R04326, EC 2.1.2.2). Catalysed by phosphoribosylglycinamide formyltransferase 1: DP1615.
- Folinic acid => Tetrahydrofolate. Folinic acid + L-Glutamate <=> Tetrahydrofolate + N-Formyl-L-glutamate (R03189, EC 2.1.2.5). Catalysed by glutamate formiminotransferase / formiminotetrahydrofolate cyclodeaminase: DP2350.
- 10-Formyltetrahydrofolate <=> Tetrahydrofolate. 10-Formyltetrahydrofolate + 5'-Phosphoribosylglycinamide <=> Tetrahydrofolate + 5'-Phosphoribosyl-N-formylglycinamide (R04325, EC 2.1.2.2). Catalysed by phosphoribosylglycinamide formyltransferase 1: DP1615.
- 10-Formyltetrahydrofolate <=> Tetrahydrofolate. 10-Formyltetrahydrofolate + 1-(5'-Phosphoribosyl)-5-amino-4-imidazolecarboxamide <=> Tetrahydrofolate + 1-(5'-Phosphoribosyl)-5-formamido-4-imidazolecarboxamide (R04560, EC 2.1.2.3). Catalysed by phosphoribosylaminoimidazolecarboxamide formyltransferase / IMP cyclohydrolase: DP1741.
- Folate => Tetrahydrofolate. Tetrahydrofolate + 2 NAD+ <=> Folate + 2 NADH + 2 H+ (R00937, EC 1.5.1.3). Catalysed by dihydrofolate reductase (trimethoprim resistance protein): DP0311.
- Folate => Tetrahydrofolate. Tetrahydrofolate + 2 NADP+ <=> Folate + 2 NADPH + 2 H+ (R00940, EC 1.5.1.3). Catalysed by dihydrofolate reductase (trimethoprim resistance protein): DP0311.
- Folate <=> Dihydrofolate. Dihydrofolate + NAD+ <=> Folate + NADH + H+ (R02235, EC 1.5.1.3). Catalysed by dihydrofolate reductase (trimethoprim resistance protein): DP0311.
- Folate <=> Dihydrofolate. Dihydrofolate + NADP+ <=> Folate + NADPH + H+ (R02236, EC 1.5.1.3). Catalysed by dihydrofolate reductase (trimethoprim resistance protein): DP0311.

Other genes on the map
- DP0299: probable glycine dehydrogenase, subunit 1 [K00282; EC 1.4.4.2]
- DP0298: probable glycine dehydrogenase, subunit 2 [K00283; EC 1.4.4.2]
- phdd (DP0303): related to dihydrolipoamide dehydrogenase, E3 component [K00382; EC 1.8.1.4]
- DP0300: probable glycine cleavage system, H protein [K02437]

The pathway described above: One carbon pool by folate - Desulfotalea psychrophila
KEGG pathway dps00670
Class: Metabolism > Metabolism of cofactors and vitamins

Modules complete in this genome
- C1-unit interconversion, prokaryotes (M00140)
- Glycine cleavage system (M00621)
